Pathway: Porphyrin metabolism - Francisella tularensis subsp. novicida U112
KEGG pathway ftx00860
Organism: Francisella tularensis subsp. novicida U112 (Prokaryotes > Bacteria > other Gammaproteobacteria > Francisella)
Projected from a reference pathway through KEGG orthologs, so not all of it need apply to this organism.
Class: Metabolism > Metabolism of cofactors and vitamins

Porphyrins are a group of chemical compounds with the backbone ring structure consisting of four linked pyrrole units. Metal complexes of porphyrins, as well as those of corrinoids with the one-carbon shorter ring structure, play important biological roles. They include iron-containing heme, magnesium-containing chlorophyll, nickel-containing coenzyme F430 and cobalt-containing cobamide (such as vitamin B12 coenzyme) as shown in this map.

Heme biosynthesis, plants and bacteria, glutamate => heme (module M00121, partly present):
1) L-Glutamate => L-Glutamyl-tRNA(Glu). tRNA(Glu) + L-Glutamate + ATP <=> L-Glutamyl-tRNA(Glu) + Diphosphate + AMP (R05578, EC 6.1.1.17). Catalysed by glutamyl-tRNA synthetase: gltX (AW25_1823).
2) L-Glutamyl-tRNA(Glu) => (S)-4-Amino-5-oxopentanoate. L-Glutamyl-tRNA(Glu) + NADPH + H+ <=> (S)-4-Amino-5-oxopentanoate + tRNA(Glu) + NADP+ (R04109, EC 1.2.1.70). Catalysed by glutamyl-tRNA reductase: hemA (AW25_452).
3) (S)-4-Amino-5-oxopentanoate => 5-Aminolevulinate. 5-Aminolevulinate <=> (S)-4-Amino-5-oxopentanoate (R02272, EC 5.4.3.8). Catalysed by glutamate-1-semialdehyde 2,1-aminomutase: hemL (AW25_1214).
4) 5-Aminolevulinate => Porphobilinogen. 2 5-Aminolevulinate <=> Porphobilinogen + 2 H2O (R00036, EC 4.2.1.24). Catalysed by porphobilinogen synthase: AW25_1476.
5) Porphobilinogen => Hydroxymethylbilane. 4 Porphobilinogen + H2O <=> Hydroxymethylbilane + 4 Ammonia (R00084, EC 2.5.1.61). Catalysed by hydroxymethylbilane synthase: hemC (AW25_65).
6) Hydroxymethylbilane => Uroporphyrinogen III. Hydroxymethylbilane <=> Uroporphyrinogen III + H2O (R03165, EC 4.2.1.75). Catalysed by uroporphyrinogen-III synthase: AW25_630.
7) Uroporphyrinogen III => Coproporphyrinogen III. Uroporphyrinogen III <=> Coproporphyrinogen III + 4 CO2 (R03197, EC 4.1.1.37). Catalysed by uroporphyrinogen decarboxylase: hemE (AW25_324).
8) Coproporphyrinogen III => Protoporphyrinogen IX. Coproporphyrinogen III + Oxygen <=> Protoporphyrinogen IX + 2 CO2 + 2 H2O (R03220, EC 1.3.3.3). Catalysed by coproporphyrinogen III oxidase: AW25_1059.
9) Protoporphyrinogen IX => Protoporphyrin. Reaction R03222 or R09489 or R12605. No gene is listed for this step.
10) Protoporphyrin => Heme. Protoporphyrin + Fe2+ <=> Heme + 2 H+ (R00310, EC 4.98.1.1). Catalysed by protoporphyrin/coproporphyrin ferrochelatase: hemH (AW25_888).

Further reactions:
* Coproporphyrin III => Fe-coproporphyrin III. Fe-coproporphyrin III + 2 H+ <=> Coproporphyrin III + Fe2+ (R11329, EC 4.99.1.9). Catalysed by protoporphyrin/coproporphyrin ferrochelatase: hemH.
* Fe-coproporphyrin III => Heme. Fe-coproporphyrin III + 2 S-Adenosyl-L-methionine <=> Heme + 2 CO2 + 2 5'-Deoxyadenosine + 2 L-Methionine (R12002, EC 1.3.98.6). Catalysed by AdoMet-dependent heme synthase: AW25_1260.
* Uroporphyrinogen I => Coproporphyrinogen I. Uroporphyrinogen I <=> Coproporphyrinogen I + 4 CO2 (R04972, EC 4.1.1.37). Catalysed by uroporphyrinogen decarboxylase: hemE.
* Fe2+ => Fe3+. Oxygen + 4 Fe2+ + 4 H+ <=> 4 Fe3+ + 2 H2O (R00078, EC 1.16.3.1). Catalysed by bacterioferritin: AW25_592.
* Heme => Heme O. Heme + H2O + trans,trans-Farnesyl diphosphate <=> Heme O + Diphosphate (R07411, EC 2.5.1.141). Catalysed by heme o synthase: cyoE (AW25_1847).
